Pathway: Purine metabolism - Brevibacillus gelatini
KEGG pathway bgel00230
Organism: Brevibacillus gelatini (Prokaryotes > Bacteria > Bacilli > Brevibacillus)
Projected from a reference pathway through KEGG orthologs, so not all of it need apply to this organism.
Only part of this genome's gene assignments is listed here.
Class: Metabolism > Nucleotide metabolism

## De novo purine biosynthesis, PRPP + glutamine => IMP (module M00048, complete in this genome)
1. 5-Phospho-alpha-D-ribose 1-diphosphate + L-Glutamine => 5-Phosphoribosylamine. 5-Phosphoribosylamine + Diphosphate + L-Glutamate <=> L-Glutamine + 5-Phospho-alpha-D-ribose 1-diphosphate + H2O (R01072, EC 2.4.2.14). Catalysed by amidophosphoribosyltransferase: purF (AAFJ72_02985).
2. 5-Phosphoribosylamine => 5'-Phosphoribosylglycinamide. Reaction R04144.
3. 5'-Phosphoribosylglycinamide => 5'-Phosphoribosyl-N-formylglycinamide. 10-Formyltetrahydrofolate + 5'-Phosphoribosylglycinamide <=> Tetrahydrofolate + 5'-Phosphoribosyl-N-formylglycinamide (R04325, EC 2.1.2.2). Catalysed by phosphoribosylglycinamide formyltransferase 1: purN (AAFJ72_02995).
4. 5'-Phosphoribosyl-N-formylglycinamide => 2-(Formamido)-N1-(5'-phosphoribosyl)acetamidine. ATP + 5'-Phosphoribosyl-N-formylglycinamide + L-Glutamine + H2O <=> ADP + Orthophosphate + 2-(Formamido)-N1-(5'-phosphoribosyl)acetamidine + L-Glutamate (R04463, EC 6.3.5.3). Catalysed by phosphoribosylformylglycinamidine synthase subunit PurS: purS (AAFJ72_02970); phosphoribosylformylglycinamidine synthase subunit PurQ / glutaminase: purQ (AAFJ72_02975); phosphoribosylformylglycinamidine synthase subunit PurL: purL (AAFJ72_02980).
5. 2-(Formamido)-N1-(5'-phosphoribosyl)acetamidine => Aminoimidazole ribotide. ATP + 2-(Formamido)-N1-(5'-phosphoribosyl)acetamidine <=> ADP + Orthophosphate + Aminoimidazole ribotide (R04208, EC 6.3.3.1). Catalysed by phosphoribosylformylglycinamidine cyclo-ligase: purM (AAFJ72_02990).
6. Aminoimidazole ribotide => 5-Carboxyamino-1-(5-phospho-D-ribosyl)imidazole. ATP + Aminoimidazole ribotide + HCO3- <=> ADP + Orthophosphate + 5-Carboxyamino-1-(5-phospho-D-ribosyl)imidazole (R07404, EC 6.3.4.18). Catalysed by 5-(carboxyamino)imidazole ribonucleotide synthase: purK (AAFJ72_02795).
7. 5-Carboxyamino-1-(5-phospho-D-ribosyl)imidazole <=> 1-(5-Phospho-D-ribosyl)-5-amino-4-imidazolecarboxylate. Reaction R07405.
8. 1-(5-Phospho-D-ribosyl)-5-amino-4-imidazolecarboxylate <=> 1-(5'-Phosphoribosyl)-5-amino-4-(N-succinocarboxamide)-imidazole. ATP + 1-(5-Phospho-D-ribosyl)-5-amino-4-imidazolecarboxylate + L-Aspartate <=> ADP + Orthophosphate + 1-(5'-Phosphoribosyl)-5-amino-4-(N-succinocarboxamide)-imidazole (R04591, EC 6.3.2.6). Catalysed by phosphoribosylaminoimidazole-succinocarboxamide synthase: purC (AAFJ72_02965).
9. 1-(5'-Phosphoribosyl)-5-amino-4-(N-succinocarboxamide)-imidazole <=> 1-(5'-Phosphoribosyl)-5-amino-4-imidazolecarboxamide. 1-(5'-Phosphoribosyl)-5-amino-4-(N-succinocarboxamide)-imidazole <=> Fumarate + 1-(5'-Phosphoribosyl)-5-amino-4-imidazolecarboxamide (R04559, EC 4.3.2.2). Catalysed by adenylosuccinate lyase: purB (AAFJ72_02800).
10. 1-(5'-Phosphoribosyl)-5-amino-4-imidazolecarboxamide => 1-(5'-Phosphoribosyl)-5-formamido-4-imidazolecarboxamide. 10-Formyltetrahydrofolate + 1-(5'-Phosphoribosyl)-5-amino-4-imidazolecarboxamide <=> Tetrahydrofolate + 1-(5'-Phosphoribosyl)-5-formamido-4-imidazolecarboxamide (R04560, EC 2.1.2.3). Catalysed by phosphoribosylaminoimidazolecarboxamide formyltransferase / IMP cyclohydrolase: purH (AAFJ72_03005).
11. 1-(5'-Phosphoribosyl)-5-formamido-4-imidazolecarboxamide <=> IMP. IMP + H2O <=> 1-(5'-Phosphoribosyl)-5-formamido-4-imidazolecarboxamide (R01127, EC 3.5.4.10). Catalysed by phosphoribosylaminoimidazolecarboxamide formyltransferase / IMP cyclohydrolase: purH.

## Deoxyribonucleotide biosynthesis, ADP/GDP/CDP/UDP => dATP/dGTP/dCTP/dUTP (module M00053, complete in this genome)
1. ADP => dADP. dADP + Thioredoxin disulfide + H2O <=> Thioredoxin + ADP (R02017, EC 1.17.4.1). Catalysed by ribonucleoside-diphosphate reductase alpha chain: nrdE (AAFJ72_11640); ribonucleoside-diphosphate reductase beta chain: nrdF (AAFJ72_11635).
2. dADP <=> dATP. ATP + dADP <=> ADP + dATP (R01137, EC 2.7.4.6). Catalysed by nucleoside-diphosphate kinase: ndk (AAFJ72_10085).
3. New starting compound: GDP => dGDP. dGDP + Thioredoxin disulfide + H2O <=> GDP + Thioredoxin (R02019, EC 1.17.4.1). Catalysed by ribonucleoside-diphosphate reductase alpha chain: nrdE; ribonucleoside-diphosphate reductase beta chain: nrdF.
4. dGDP <=> dGTP. ATP + dGDP <=> ADP + dGTP (R01857, EC 2.7.4.6). Catalysed by nucleoside-diphosphate kinase: ndk.
5. New starting compound: CDP => dCDP. dCDP + Thioredoxin disulfide + H2O <=> Thioredoxin + CDP (R02024, EC 1.17.4.1). Catalysed by ribonucleoside-diphosphate reductase alpha chain: nrdE; ribonucleoside-diphosphate reductase beta chain: nrdF.
6. dCDP => dCTP. ATP + dCDP <=> ADP + dCTP (R02326, EC 2.7.4.6). Catalysed by nucleoside-diphosphate kinase: ndk.
7. New starting compound: UDP => dUDP. dUDP + Thioredoxin disulfide + H2O <=> Thioredoxin + UDP (R02018, EC 1.17.4.1). Catalysed by ribonucleoside-diphosphate reductase alpha chain: nrdE; ribonucleoside-diphosphate reductase beta chain: nrdF.
8. dUDP => dUTP. ATP + dUDP <=> ADP + dUTP (R02331, EC 2.7.4.6). Catalysed by nucleoside-diphosphate kinase: ndk.

## Adenine ribonucleotide biosynthesis, IMP => ADP,ATP (module M00049, complete in this genome)
1. IMP => N6-(1,2-Dicarboxyethyl)-AMP. Reaction R01135.
2. N6-(1,2-Dicarboxyethyl)-AMP => AMP. N6-(1,2-Dicarboxyethyl)-AMP <=> Fumarate + AMP (R01083, EC 4.3.2.2). Catalysed by adenylosuccinate lyase: purB.
3. AMP <=> ADP. Reaction R00127 or R00333.
4. ADP <=> ATP. ATP + NDP <=> ADP + Nucleoside triphosphate (R00331, EC 2.7.4.6). Catalysed by nucleoside-diphosphate kinase: ndk.

## Guanine ribonucleotide biosynthesis, IMP => GDP,GTP (module M00050, partly present)
1. IMP => Xanthosine 5'-phosphate. Reaction R01130.
2. Xanthosine 5'-phosphate => GMP. ATP + Xanthosine 5'-phosphate + Ammonia <=> AMP + Diphosphate + GMP (R01230, EC 6.3.5.2). Catalysed by GMP synthase (glutamine-hydrolysing): guaA (AAFJ72_02775). Alternatively: ATP + Xanthosine 5'-phosphate + L-Glutamine + H2O <=> AMP + Diphosphate + GMP + L-Glutamate (R01231, EC 6.3.5.2). Catalysed by GMP synthase (glutamine-hydrolysing): guaA.
3. GMP <=> GDP. ATP + GMP <=> ADP + GDP (R00332, EC 2.7.4.8). Catalysed by guanylate kinase: gmk (AAFJ72_13575).
4. GDP <=> GTP. ATP + GDP <=> ADP + GTP (R00330, EC 2.7.4.6). Catalysed by nucleoside-diphosphate kinase: ndk.

## Guanine ribonucleotide degradation, GMP => Urate (module M00959, partly present)
1. GMP => Guanosine. GMP + H2O <=> Guanosine + Orthophosphate (R01227, EC 3.1.3.5). Catalysed by 5'/3'-nucleotidase: surE (AAFJ72_14905).
2. Guanosine <=> Guanine. Guanosine + Orthophosphate <=> Guanine + alpha-D-Ribose 1-phosphate (R02147, EC 2.4.2.1). Catalysed by purine-nucleoside phosphorylase: deoD (AAFJ72_11195), deoD (AAFJ72_17045).
3. Guanine => Xanthine. Reaction R01676.
4. Xanthine => Urate. Reaction R02103 or R02107.

## Further reactions
IMP => Inosine. IMP + H2O <=> Inosine + Orthophosphate (R01126, EC 3.1.3.5). Catalysed by 5'/3'-nucleotidase: surE.
AMP => Adenosine. AMP + H2O <=> Adenosine + Orthophosphate (R00183, EC 3.1.3.5). Catalysed by 5'/3'-nucleotidase: surE.
Inosine <=> Hypoxanthine. Inosine + Orthophosphate <=> Hypoxanthine + alpha-D-Ribose 1-phosphate (R01863, EC 2.4.2.1). Catalysed by purine-nucleoside phosphorylase: deoD.
Hypoxanthine => IMP. IMP + Diphosphate <=> Hypoxanthine + 5-Phospho-alpha-D-ribose 1-diphosphate (R01132, EC 2.4.2.8). Catalysed by hypoxanthine phosphoribosyltransferase: hpt (AAFJ72_00690).
Adenine <=> Deoxyadenosine. Deoxyadenosine + Orthophosphate <=> Adenine + 2-Deoxy-D-ribose 1-phosphate (R02557, EC 2.4.2.1). Catalysed by purine-nucleoside phosphorylase: deoD.
dAMP <=> Deoxyadenosine. dAMP + H2O <=> Deoxyadenosine + Orthophosphate (R02088, EC 3.1.3.5). Catalysed by 5'/3'-nucleotidase: surE.
Deoxyinosine <=> Hypoxanthine. Deoxyinosine + Orthophosphate <=> Hypoxanthine + 2-Deoxy-D-ribose 1-phosphate (R02748, EC 2.4.2.1). Catalysed by purine-nucleoside phosphorylase: deoD.
Adenosine <=> Adenine. Adenosine + Orthophosphate <=> Adenine + alpha-D-Ribose 1-phosphate (R01561, EC 2.4.2.1). Catalysed by purine-nucleoside phosphorylase: deoD.
Xanthine => Xanthosine 5'-phosphate. Xanthosine 5'-phosphate + Diphosphate <=> Xanthine + 5-Phospho-alpha-D-ribose 1-diphosphate (R02142, EC 2.4.2.8). Catalysed by hypoxanthine phosphoribosyltransferase: hpt.
Xanthosine 5'-phosphate => Xanthosine. Xanthosine 5'-phosphate + H2O <=> Xanthosine + Orthophosphate (R02719, EC 3.1.3.5). Catalysed by 5'/3'-nucleotidase: surE.
Xanthosine <=> Xanthine. Xanthosine + Orthophosphate <=> Xanthine + alpha-D-Ribose 1-phosphate (R02297, EC 2.4.2.1). Catalysed by purine-nucleoside phosphorylase: deoD.
ATP => dATP. dATP + Thioredoxin disulfide + H2O <=> ATP + Thioredoxin (R02014, EC 1.17.4.2). Catalysed by ribonucleoside-triphosphate reductase (thioredoxin): nrdJ (AAFJ72_05785).
Guanine => GMP. GMP + Diphosphate <=> Guanine + 5-Phospho-alpha-D-ribose 1-diphosphate (R01229, EC 2.4.2.8). Catalysed by hypoxanthine phosphoribosyltransferase: hpt.
dGMP <=> Deoxyguanosine. dGMP + H2O <=> Deoxyguanosine + Orthophosphate (R01968, EC 3.1.3.5). Catalysed by 5'/3'-nucleotidase: surE.
dGMP <=> dGDP. ATP + dGMP <=> ADP + dGDP (R02090, EC 2.7.4.8). Catalysed by guanylate kinase: gmk.
N6-Succino-2-amino-2'-deoxyadenylate => dZMP. N6-Succino-2-amino-2'-deoxyadenylate <=> dZMP + Fumarate (R12851, EC 4.3.2.2). Catalysed by adenylosuccinate lyase: purB.
dZMP => dZDP. dZMP + ATP <=> dZDP + ADP (R12852, EC 2.7.4.8). Catalysed by guanylate kinase: gmk.
dZDP => dZTP. dZDP + ATP <=> dZTP + ADP (R12853, EC 2.7.4.6). Catalysed by nucleoside-diphosphate kinase: ndk.
Deoxyguanosine <=> Guanine. Deoxyguanosine + Orthophosphate <=> Guanine + 2-Deoxy-D-ribose 1-phosphate (R01969, EC 2.4.2.1). Catalysed by purine-nucleoside phosphorylase: deoD.
GTP => Guanosine 3'-diphosphate 5'-triphosphate. ATP + GTP <=> AMP + Guanosine 3'-diphosphate 5'-triphosphate (R00429, EC 2.7.6.5). Catalysed by GTP diphosphokinase / guanosine-3',5'-bis(diphosphate) 3'-diphosphatase: AAFJ72_07580.
Guanosine 3',5'-bis(diphosphate) <=> GDP. Guanosine 3',5'-bis(diphosphate) + H2O <=> GDP + Diphosphate (R00336, EC 3.1.7.2). Catalysed by GTP diphosphokinase / guanosine-3',5'-bis(diphosphate) 3'-diphosphatase: AAFJ72_07580.
GTP => dGTP. dGTP + Thioredoxin disulfide + H2O <=> GTP + Thioredoxin (R02020, EC 1.17.4.2). Catalysed by ribonucleoside-triphosphate reductase (thioredoxin): nrdJ.
IDP <=> ITP. ATP + IDP <=> ADP + ITP (R00722, EC 2.7.4.6). Catalysed by nucleoside-diphosphate kinase: ndk.
alpha-D-Ribose 1-phosphate <=> D-Ribose 5-phosphate (R01057, EC 5.4.2.7). Catalysed by phosphopentomutase: deoB (AAFJ72_09655).
dIDP <=> dITP. ATP + dIDP <=> ADP + dITP (R03530, EC 2.7.4.6). Catalysed by nucleoside-diphosphate kinase: ndk.
3'-AMP => Adenosine. 3'-AMP + H2O <=> Adenosine + Orthophosphate (R01562, EC 3.1.3.6). Catalysed by 5'/3'-nucleotidase: surE.
Guanosine 3'-phosphate => Guanosine. Guanosine 3'-phosphate + H2O <=> Guanosine + Orthophosphate (R02148, EC 3.1.3.6). Catalysed by 5'/3'-nucleotidase: surE.
Sulfate => Adenylyl sulfate. ATP + Sulfate <=> Diphosphate + Adenylyl sulfate (R00529, EC 2.7.7.4). Catalysed by sulfate adenylyltransferase: sat (AAFJ72_06510), sat (AAFJ72_15955).
Adenylyl sulfate => 3'-Phosphoadenylyl sulfate. ATP + Adenylyl sulfate <=> ADP + 3'-Phosphoadenylyl sulfate (R00509, EC 2.7.1.25). Catalysed by adenylylsulfate kinase: cysC (AAFJ72_15950).

## Modules complete in this genome
De novo purine biosynthesis, PRPP + glutamine => IMP (M00048)
Adenine ribonucleotide biosynthesis, IMP => ADP,ATP (M00049)
Deoxyribonucleotide biosynthesis, ADP/GDP/CDP/UDP => dATP/dGTP/dCTP/dUTP (M00053)
